Organism: Elsinoe australis. Proteins placed by automatic annotation (unreviewed entries).

Sub-pathway: CDP-diacylglycerol from sn-glycerol 3-phosphate
Step 3 of 3: phosphatidate cytidylyltransferase (EC 2.7.7.41). Genes: B9Z65_8117 (A0A2P7YW54)
  a 1,2-diacyl-sn-glycero-3-phosphate + CTP + H(+) = a CDP-1,2-diacyl-sn-glycerol + diphosphate [RHEA:16229]

Not placed at a step:
Other members. Genes: B9Z65_9195 (A0A2P7Z0R5)

Pathway: CDP-diacylglycerol biosynthesis (phospholipid metabolism) in Elsinoe australis.
